Organism: Aureimonas pseudogalii. Proteins placed by automatic annotation (unreviewed entries).

Sub-pathway: cob(II)yrinate a,c-diamide from precorrin-2 (aerobic route)
Step 9 of 10: hydrogenobyrinic acid a,c-diamide synthase (glutamine-hydrolyzing) (EC 6.3.5.9). Genes: cobB (GGR04_003521, A0A7W6H6W7)
  hydrogenobyrinate + 2 L-glutamine + 2 ATP + 2 H2O = hydrogenobyrinate a,c-diamide + 2 L-glutamate + 2 ADP + 2 phosphate + 2 H(+) [RHEA:12544]

Sub-pathway: cob(II)yrinate a,c-diamide from sirohydrochlorin (anaerobic route)
Step 6 of 10: cobalt-precorrin-5B (C(1))-methyltransferase (EC 2.1.1.195). Genes: cbiD (GGR04_003522, A0A7W6H6U2)
  Co-precorrin-5B + S-adenosyl-L-methionine = Co-precorrin-6A + S-adenosyl-L-homocysteine [RHEA:26285]

Sub-pathway: adenosylcobalamin from cob(II)yrinate a,c-diamide
Step 2 of 7: corrinoid adenosyltransferase (EC 2.5.1.17). Genes: GGR04_000109 (A0A7W6H2Y1), GGR04_003543 (A0A7W6MLD5)
  2 cob(II)alamin + reduced [electron-transfer flavoprotein] + 2 ATP = 2 adenosylcob(III)alamin + 2 triphosphate + oxidized [electron-transfer flavoprotein] + 3 H(+) [RHEA:28671]
  2 cob(II)yrinate a,c diamide + reduced [electron-transfer flavoprotein] + 2 ATP = 2 adenosylcob(III)yrinate a,c-diamide + 2 triphosphate + oxidized [electron-transfer flavoprotein] + 3 H(+) [RHEA:11528]
Step 5 of 7: adenosylcobinamide-phosphate guanylyltransferase (EC 2.7.7.62); adenosylcobinamide kinase (EC 2.7.1.156). Genes: GGR04_003540 (A0A7W6MLD9)
  adenosylcob(III)inamide phosphate + GTP + H(+) = adenosylcob(III)inamide-GDP + diphosphate [RHEA:22712]
  adenosylcob(III)inamide + GTP = adenosylcob(III)inamide phosphate + GDP + H(+) [RHEA:15765]
  adenosylcob(III)inamide + ATP = adenosylcob(III)inamide phosphate + ADP + H(+) [RHEA:15769]
Step 7 of 7: adenosylcobinamide-GDP ribazoletransferase (EC 2.7.8.26). Genes: cobS (GGR04_003517, A0A7W6H6X6)
  alpha-ribazole + adenosylcob(III)inamide-GDP = adenosylcob(III)alamin + GMP + H(+) [RHEA:16049]
  alpha-ribazole 5'-phosphate + adenosylcob(III)inamide-GDP = adenosylcob(III)alamin 5'-phosphate + GMP + H(+) [RHEA:23560]

Not placed at a step:
Member: threonine-phosphate decarboxylase (EC 4.1.1.81). Genes: GGR04_003520 (A0A7W6H6T2)
  O-phospho-L-threonine + H(+) = (R)-1-aminopropan-2-yl phosphate + CO2 [RHEA:11492]
Other members. Genes: GGR04_003524 (A0A7W6H6S9), cobQ (GGR04_003535, A0A7W6H6T9), cobD (GGR04_003519, A0A7W6H6U3), GGR04_003526 (A0A7W6H6W9), GGR04_003523 (A0A7W6H732), GGR04_003528 (A0A7W6MLC6), GGR04_003527 (A0A7W6MLC8), GGR04_003525 (A0A7W6MLD3)

Pathway: adenosylcobalamin biosynthesis (cofactor biosynthesis) in Aureimonas pseudogalii.
